One subsystem of Gut microbiome atlas model msp_1272, a genome-scale metabolic model of unclassified Muribaculaceae (metagenomic species pangenome msp_1272): 3 reactions.
The model file names no subsystems; reactions are grouped by the subsystem or pathway that their identifiers have in BiGG, VMH, KEGG or MetaCyc, so a group may be only a fragment of its pathway.

1. myo-Inositol 1-phosphate phosphahydrolase, EC 3.1.3.25
   H2O + Inositol 1-phosphate => Phosphate + H+ + L-Inositol  (cytosol)

2. myo-Inositol 4-phosphate phosphahydrolase, EC 3.1.3.25
   H2O + Inositol 4-phosphate => Phosphate + H+ + L-Inositol  (cytosol)

3. ATP:1-Phosphatidyl-1D-myo-inositol 4-phosphotransferase, EC 2.7.1.67
   ATP + 1-Phosphatidyl-myo-inositol => ADP + Phosphatidylinositol 4-phosphate  (cytosol)

Subsystem: Inositol phosphate metabolism